Fatty acid activation in Alicyclobacillus ferrooxydans TC 34
Subsystem of EMBL GEMs Alicyclobacillus ferrooxydans TC 34, a genome-scale metabolic model of Alicyclobacillus ferrooxydans TC 34. It holds 3 reactions and 4 genes.
The model file names no subsystems; reactions are grouped by the subsystem or pathway that their identifiers have in BiGG, VMH, KEGG or MetaCyc, so a group may be only a fragment of its pathway.

reaction | equation | compartment | EC | gene rule | PMID
Fatty acid  CoA ligase  hexadecanoate | ATP + CoA + Hexadecanoate (n-C16:0) → AMP + Palmitoyl-CoA (n-C16:0CoA) + Diphosphate | cytosol | 6.2.1.3 | WP_054968683.1 or WP_083485925.1 or WP_083486060.1 or WP_083486257.1 | -
Fatty acid  CoA ligase  hexadecenoate | ATP + CoA + Hexadecenoate (n-C16:1) → AMP + Hexadecenoyl-CoA (n-C16:1CoA) + Diphosphate | cytosol | - | WP_054968683.1 or WP_083485925.1 or WP_083486060.1 | -
Fatty acid  CoA ligase  octadecenoate | ATP + CoA + Octadecenoate (n-C18:1) → AMP + Octadecenoyl-CoA (n-C18:1CoA) + Diphosphate | cytosol | - | WP_054968683.1 or WP_083485925.1 or WP_083486060.1 | -

Genes: WP_054968683.1, WP_083485925.1, WP_083486060.1, WP_083486257.1